A KEGG organism pathway
Organism: Permianibacter aggregans (Prokaryotes > Bacteria > other Gammaproteobacteria > Permianibacter)
Genes are placed on KEGG's reference pathway by orthology. The organism may not use every step.

Genes
  E2H98_04870: D-alanine--D-alanine ligase [K01921; EC 6.3.2.4]
  alr (E2H98_06405): alanine racemase [K01775; EC 5.1.1.1]
  E2H98_04900: UDP-N-acetylmuramoyl-tripeptide--D-alanyl-D-alanine ligase [K01929; EC 6.3.2.10]
  E2H98_04895: phospho-N-acetylmuramoyl-pentapeptide-transferase [K01000; EC 2.7.8.13]
  murG (E2H98_04880): undecaprenyldiphospho-muramoylpentapeptide beta-N-acetylglucosaminyltransferase [K02563; EC 2.4.1.227]

Name of this pathway: Vancomycin resistance - Permianibacter aggregans
KEGG pathway pagr01502
Class: Human Diseases > Drug resistance: antimicrobial
